# Cytoskeleton organisation > actin and tubulin folding > CCT chaperonin folding complex > subunit eta (CCT7)

Organism: Anthoceros agrestis
Source: MapMan bin assignment (PLAZA 5.0)

Genes assigned to this bin (1):
- AagrBONN_evm.TU.Sc2ySwM_117.2607

Identifier: 20.3.1.7
Parent bin: Cytoskeleton organisation > actin and tubulin folding > CCT chaperonin folding complex
